Organism: Citrus clementina
Source: MapMan bin assignment (PLAZA 5.0)

Genes assigned to this bin (1):
- LOC18046988 (ribosome production factor 1)

MapMan bin: Protein biosynthesis > ribosome biogenesis > large ribosomal subunit (LSU) > LSU processome > pre-60S ribosomal subunit nuclear assembly > assembly factor (RPF1)
Identifier: 17.1.2.2.1.4
Parent bin: Protein biosynthesis > ribosome biogenesis > large ribosomal subunit (LSU) > LSU processome > pre-60S ribosomal subunit nuclear assembly
